Organism: Streptomyces vietnamensis. Proteins placed by automatic annotation (unreviewed entries).

Other members. Genes: SVTN_16605 (A0A0B5I820)

Pathway: acetoin degradation (ketone degradation) in Streptomyces vietnamensis.
